AMP biosynthesis via de novo pathway in Dyella thiooxydans

Class: Purine metabolism. Proteins placed by automatic annotation (unreviewed entries).

Sub-pathway: AMP from IMP
Step 1 of 2: adenylosuccinate synthase (EC 6.3.4.4). Genes: purA (ATSB10_02510, A0A161JCR2)
  IMP + L-aspartate + GTP = N(6)-(1,2-dicarboxyethyl)-AMP + GDP + phosphate + 2 H(+) [RHEA:15753]
Step 2 of 2: adenylosuccinate lyase (EC 4.3.2.2). Genes: ATSB10_06270 (A0A160MXR3)
  N(6)-(1,2-dicarboxyethyl)-AMP = fumarate + AMP [RHEA:16853]
  (2S)-2-[5-amino-1-(5-phospho-beta-D-ribosyl)imidazole-4-carboxamido]succinate = 5-amino-1-(5-phospho-beta-D-ribosyl)imidazole-4-carboxamide + fumarate [RHEA:23920]
